IMP biosynthesis via de novo pathway in Winogradskyella pacifica

Class: Purine metabolism. Proteins placed by automatic annotation (unreviewed entries).

Sub-pathway: IMP from 5-formamido-1-(5-phospho-D-ribosyl)imidazole-4-carboxamide
Step 1 of 1: IMP cyclohydrolase (EC 3.5.4.10); phosphoribosylaminoimidazolecarboxamide formyltransferase (EC 2.1.2.3). Genes: purH (DFQ09_101166, A0A3D9N7A7)
  IMP + H2O = 5-formamido-1-(5-phospho-D-ribosyl)imidazole-4-carboxamide [RHEA:18445]
  (6R)-10-formyltetrahydrofolate + 5-amino-1-(5-phospho-beta-D-ribosyl)imidazole-4-carboxamide = 5-formamido-1-(5-phospho-D-ribosyl)imidazole-4-carboxamide + (6S)-5,6,7,8-tetrahydrofolate [RHEA:22192]

Sub-pathway: N(1)-(5-phospho-D-ribosyl)glycinamide from 5-phospho-alpha-D-ribose 1-diphosphate
Step 2 of 2: phosphoribosylamine--glycine ligase (EC 6.3.4.13). Genes: purD (DFQ09_107141, A0A3D9LMM2)
  5-phospho-beta-D-ribosylamine + glycine + ATP = N(1)-(5-phospho-beta-D-ribosyl)glycinamide + ADP + phosphate + H(+) [RHEA:17453]

Sub-pathway: N(2)-formyl-N(1)-(5-phospho-D-ribosyl)glycinamide from N(1)-(5-phospho-D-ribosyl)glycinamide (10-formyl THF route)
Step 1 of 1: phosphoribosylglycinamide formyltransferase 1 (EC 2.1.2.2). Genes: purN (DFQ09_101762, A0A3D9N6X3)
  N(1)-(5-phospho-beta-D-ribosyl)glycinamide + (6R)-10-formyltetrahydrofolate = N(2)-formyl-N(1)-(5-phospho-beta-D-ribosyl)glycinamide + (6S)-5,6,7,8-tetrahydrofolate + H(+) [RHEA:15053]

Sub-pathway: 5-amino-1-(5-phospho-D-ribosyl)imidazole from N(2)-formyl-N(1)-(5-phospho-D-ribosyl)glycinamide
Step 1 of 2: phosphoribosylformylglycinamidine synthase (EC 6.3.5.3). Genes: purL (DFQ09_103207, A0A3D9N4B7)
  N(2)-formyl-N(1)-(5-phospho-beta-D-ribosyl)glycinamide + L-glutamine + ATP + H2O = 2-formamido-N(1)-(5-O-phospho-beta-D-ribosyl)acetamidine + L-glutamate + ADP + phosphate + H(+) [RHEA:17129]
Step 2 of 2: phosphoribosylformylglycinamidine cyclo-ligase (EC 6.3.3.1). Genes: DFQ09_10168 (A0A3D9N7H3)
  2-formamido-N(1)-(5-O-phospho-beta-D-ribosyl)acetamidine + ATP = 5-amino-1-(5-phospho-beta-D-ribosyl)imidazole + ADP + phosphate + H(+) [RHEA:23032]

Sub-pathway: 5-amino-1-(5-phospho-D-ribosyl)imidazole-4-carboxylate from 5-amino-1-(5-phospho-D-ribosyl)imidazole (N5-CAIR route)
Step 1 of 2: 5-(carboxyamino)imidazole ribonucleotide synthase (EC 6.3.4.18). Genes: purK (DFQ09_106134, A0A3D9LQE4)
  5-amino-1-(5-phospho-beta-D-ribosyl)imidazole + hydrogencarbonate + ATP = 5-carboxyamino-1-(5-phospho-D-ribosyl)imidazole + ADP + phosphate + 2 H(+) [RHEA:19317]
Step 2 of 2: 5-(carboxyamino)imidazole ribonucleotide mutase (EC 5.4.99.18). Genes: purE (DFQ09_106135, A0A3D9LN00)
  5-carboxyamino-1-(5-phospho-D-ribosyl)imidazole + H(+) = 5-amino-1-(5-phospho-D-ribosyl)imidazole-4-carboxylate [RHEA:13193]

Sub-pathway: 5-amino-1-(5-phospho-D-ribosyl)imidazole-4-carboxamide from 5-amino-1-(5-phospho-D-ribosyl)imidazole-4-carboxylate
Step 1 of 2: phosphoribosylaminoimidazolesuccinocarboxamide synthase (EC 6.3.2.6). Genes: purC (DFQ09_102100, A0A3D9MYZ5)
  5-amino-1-(5-phospho-D-ribosyl)imidazole-4-carboxylate + L-aspartate + ATP = (2S)-2-[5-amino-1-(5-phospho-beta-D-ribosyl)imidazole-4-carboxamido]succinate + ADP + phosphate + 2 H(+) [RHEA:22628]
Step 2 of 2: adenylosuccinate lyase (EC 4.3.2.2). Genes: DFQ09_103258 (A0A3D9N4G6)
  (2S)-2-[5-amino-1-(5-phospho-beta-D-ribosyl)imidazole-4-carboxamido]succinate = 5-amino-1-(5-phospho-beta-D-ribosyl)imidazole-4-carboxamide + fumarate [RHEA:23920]
  N(6)-(1,2-dicarboxyethyl)-AMP = fumarate + AMP [RHEA:16853]

Sub-pathway: formate from 10-formyl-5,6,7,8-tetrahydrofolate
Step 1 of 1: formyltetrahydrofolate deformylase (EC 3.5.1.10). Genes: purU (DFQ09_10159, A0A3D9N2R7)
  (6R)-10-formyltetrahydrofolate + H2O = (6S)-5,6,7,8-tetrahydrofolate + formate + H(+) [RHEA:19833]
